NAD(+) biosynthesis in Salisediminibacterium halotolerans

Class: Cofactor biosynthesis. Proteins placed by automatic annotation (unreviewed entries).

Sub-pathway: nicotinate D-ribonucleotide from nicotinate
Step 1 of 1: nicotinate phosphoribosyltransferase (EC 6.3.4.21); nicotinate-nucleotide diphosphorylase (carboxylating) (EC 2.4.2.19). Genes: SAMN05444126_11856 (A0A1H9V8Y0)
  5-phospho-alpha-D-ribose 1-diphosphate + nicotinate + ATP + H2O = nicotinate beta-D-ribonucleotide + ADP + phosphate + diphosphate [RHEA:36163]
  nicotinate beta-D-ribonucleotide + CO2 + diphosphate = quinolinate + 5-phospho-alpha-D-ribose 1-diphosphate + 2 H(+) [RHEA:12733]

Sub-pathway: deamido-NAD(+) from nicotinate D-ribonucleotide
Step 1 of 1: nicotinate-nucleotide adenylyltransferase (EC 2.7.7.18). Genes: nadD (SAMN05444126_10639, A0A1H9S4A0)
  nicotinate beta-D-ribonucleotide + ATP + H(+) = deamido-NAD(+) + diphosphate [RHEA:22860]

Sub-pathway: NAD(+) from deamido-NAD(+) (ammonia route)
Step 1 of 1: NAD(+) synthase (EC 6.3.1.5). Genes: nadE (SAMN05444126_105122, A0A1H9RW92)
  deamido-NAD(+) + NH4(+) + ATP = AMP + diphosphate + NAD(+) + H(+) [RHEA:21188]
